Beta oxidation of odd-chain fatty acids (mitochondrial) in Seriola lalandi dorsalis
Subsystem of 1841481 (GEMsforTrophicLevels), a genome-scale metabolic model of Seriola lalandi dorsalis. It holds 38 reactions and 14 genes.

reaction | equation | compartment | EC | gene rule | PMID
Medium-Chain Acyl Coenzyme A Dehydrogenase | FAD + heneicosanoyl-CoA → (2E)-heneicosenoyl-CoA + FADH2 | mitochondria | 1.3.8.7, 1.3.8.8, 1.3.8.9, 1.3.99.- | ENSSLDG00000005160 or acadl or acadm or acad9 or acadvl | -
Enoyl Coenzyme A Hydratase | (2E)-heneicosenoyl-CoA + H2O → 3-hydroxyheneicosanoyl-CoA | mitochondria | 4.2.1.17 | (ENSSLDG00000001555 or echs1) and ehhadh and hadhab | -
3-Hydroxyacyl Coenzyme A Dehydrogenase | 3-hydroxyheneicosanoyl-CoA + NAD+ → 3-oxoheneicosanoyl-CoA + H+ + NADH | mitochondria | 1.1.1.35, 1.1.1.211 | hsd17b10 and hadhab and hadh | -
Acetyl Coenzyme A C-Acyltransferase | 3-oxoheneicosanoyl-CoA + CoA → acetyl-CoA + nonadecanoyl-CoA | mitochondria | 2.3.1.16, 1.1.1.211 | acaa2 and hadhb and hadhab | -
Medium-Chain Acyl Coenzyme A Dehydrogenase | FAD + nonadecanoyl-CoA → (2E)-nonadecenoyl-CoA + FADH2 | mitochondria | 1.3.8.7, 1.3.8.8, 1.3.8.9, 1.3.99.- | ENSSLDG00000005160 or acadl or acadm or acad9 or acadvl | -
Enoyl Coenzyme A Hydratase | (2E)-nonadecenoyl-CoA + H2O → 3-hydroxynonadecanoyl-CoA | mitochondria | 4.2.1.17 | (ENSSLDG00000001555 or echs1) and ehhadh and hadhab | -
3-Hydroxyacyl Coenzyme A Dehydrogenase | 3-hydroxynonadecanoyl-CoA + NAD+ → 3-oxononadecanoyl-CoA + H+ + NADH | mitochondria | 1.1.1.35, 1.1.1.211 | hsd17b10 and hadhab and hadh | -
Acetyl Coenzyme A C-Acyltransferase | 3-oxononadecanoyl-CoA + CoA → acetyl-CoA + heptadecanoyl-CoA | mitochondria | 2.3.1.16, 1.1.1.211 | acaa2 and hadhb and hadhab | -
Medium-Chain Acyl Coenzyme A Dehydrogenase | FAD + heptadecanoyl-CoA → (2E)-heptadecenoyl-CoA + FADH2 | mitochondria | 1.3.8.7, 1.3.8.8, 1.3.8.9, 1.3.99.- | ENSSLDG00000005160 or acadl or acadm or acad9 or acadvl | -
Enoyl Coenzyme A Hydratase | (2E)-heptadecenoyl-CoA + H2O → 3-hydroxyheptadecanoyl-CoA | mitochondria | 4.2.1.17 | (ENSSLDG00000001555 or echs1) and ehhadh and hadhab | -
3-Hydroxyacyl Coenzyme A Dehydrogenase | 3-hydroxyheptadecanoyl-CoA + NAD+ → 3-oxoheptadecanoyl-CoA + H+ + NADH | mitochondria | 1.1.1.35, 1.1.1.211 | hsd17b10 and hadhab and hadh | -
Acetyl Coenzyme A C-Acyltransferase | 3-oxoheptadecanoyl-CoA + CoA → acetyl-CoA + pentadecanoyl-CoA | mitochondria | 2.3.1.16, 1.1.1.211 | acaa2 and hadhb and hadhab | -
Medium-Chain Acyl Coenzyme A Dehydrogenase | FAD + pentadecanoyl-CoA → (2E)-pentadecenoyl-CoA + FADH2 | mitochondria | 1.3.8.7, 1.3.8.8, 1.3.8.9, 1.3.99.- | ENSSLDG00000005160 or acadl or acadm or acad9 or acadvl | -
Enoyl Coenzyme A Hydratase | (2E)-pentadecenoyl-CoA + H2O → 3-hydroxypentadecanoyl-CoA | mitochondria | 4.2.1.17 | (ENSSLDG00000001555 or echs1) and ehhadh and hadhab | -
3-Hydroxyacyl Coenzyme A Dehydrogenase | 3-hydroxypentadecanoyl-CoA + NAD+ → 3-oxopentadecanoyl-CoA + H+ + NADH | mitochondria | 1.1.1.35, 1.1.1.211 | hsd17b10 and hadhab and hadh | -
Acetyl Coenzyme A C-Acyltransferase | 3-oxopentadecanoyl-CoA + CoA → acetyl-CoA + tridecanoyl-CoA | mitochondria | 2.3.1.16, 1.1.1.211 | acaa2 and hadhb and hadhab | -
Medium-Chain Acyl Coenzyme A Dehydrogenase | FAD + tridecanoyl-CoA → (2E)-tridecenoyl-CoA + FADH2 | mitochondria | 1.3.8.7, 1.3.8.8, 1.3.8.9, 1.3.99.- | ENSSLDG00000005160 or acadl or acadm or acad9 or acadvl | -
Enoyl Coenzyme A Hydratase | (2E)-tridecenoyl-CoA + H2O → 3-hydroxytridecanoyl-CoA | mitochondria | 4.2.1.17 | (ENSSLDG00000001555 or echs1) and ehhadh and hadhab | -
3-Hydroxyacyl Coenzyme A Dehydrogenase | 3-hydroxytridecanoyl-CoA + NAD+ → 3-oxotridecanoyl-CoA + H+ + NADH | mitochondria | 1.1.1.35, 1.1.1.211 | hsd17b10 and hadhab and hadh | -
Acetyl Coenzyme A C-Acyltransferase | 3-oxotridecanoyl-CoA + CoA → acetyl-CoA + undecanoyl-CoA | mitochondria | 2.3.1.16, 1.1.1.211 | acaa2 and hadhb and hadhab | -
Medium-Chain Acyl Coenzyme A Dehydrogenase | FAD + undecanoyl-CoA → (2E)-undecenoyl-CoA + FADH2 | mitochondria | 1.3.8.7, 1.3.99.- | acadm or acad9 | -
Enoyl Coenzyme A Hydratase | (2E)-undecenoyl-CoA + H2O → 3-hydroxyundecanoyl-CoA | mitochondria | 4.2.1.17 | (ENSSLDG00000001555 or echs1) and ehhadh and hadhab | -
3-Hydroxyacyl Coenzyme A Dehydrogenase | 3-hydroxyundecanoyl-CoA + NAD+ → 3-oxoundecanoyl-CoA + H+ + NADH | mitochondria | 1.1.1.35, 1.1.1.211 | hsd17b10 and hadhab and hadh | -
Acetyl Coenzyme A C-Acyltransferase | 3-oxoundecanoyl-CoA + CoA → acetyl-CoA + nonanoyl-CoA | mitochondria | 2.3.1.16, 1.1.1.211 | acaa2 and hadhb and hadhab | -
Medium-Chain Acyl Coenzyme A Dehydrogenase | FAD + nonanoyl-CoA → (2E)-nonenoyl-CoA + FADH2 | mitochondria | 1.3.8.7, 1.3.99.- | acadm or acad9 | -
Enoyl Coenzyme A Hydratase | (2E)-nonenoyl-CoA + H2O → 3-hydroxynonanoyl-CoA | mitochondria | 4.2.1.17 | (ENSSLDG00000001555 or echs1) and ehhadh and hadhab | -
3-Hydroxyacyl Coenzyme A Dehydrogenase | 3-hydroxynonanoyl-CoA + NAD+ → 3-oxononanoyl-CoA + H+ + NADH | mitochondria | 1.1.1.35, 1.1.1.211 | hsd17b10 and hadhab and hadh | -
Acetyl Coenzyme A C-Acyltransferase | 3-oxononanoyl-CoA + CoA → acetyl-CoA + heptanoyl-CoA | mitochondria | 2.3.1.16, 1.1.1.211 | acaa2 and hadhb and hadhab | -
Medium-Chain Acyl Coenzyme A Dehydrogenase | FAD + heptanoyl-CoA → (2E)-heptenoyl-CoA + FADH2 | mitochondria | 1.3.8.7, 1.3.99.- | acadm or acad9 | -
Enoyl Coenzyme A Hydratase | (2E)-heptenoyl-CoA + H2O → 3-hydroxyheptanoyl-CoA | mitochondria | 4.2.1.17 | (ENSSLDG00000001555 or echs1) and ehhadh and hadhab | -
3-Hydroxyacyl Coenzyme A Dehydrogenase | 3-hydroxyheptanoyl-CoA + NAD+ → 3-oxoheptanoyl-CoA + H+ + NADH | mitochondria | 1.1.1.35, 1.1.1.211 | hsd17b10 and hadhab and hadh | -
Acetyl Coenzyme A C-Acyltransferase | 3-oxoheptanoyl-CoA + CoA → acetyl-CoA + pentanoyl-CoA | mitochondria | 2.3.1.16, 1.1.1.211 | acaa2 and hadhb and hadhab | -
2-Methyl-Branched-Chain-Enoyl Coenzyme A Reductase | FAD + pentanoyl-CoA → (2E)-pentenoyl-CoA + FADH2 | mitochondria | 1.3.8.5 | acadsb | -
Enoyl Coenzyme A Hydratase | (2E)-pentenoyl-CoA + H2O → 3-hydroxypentanoyl-CoA | mitochondria | 4.2.1.17 | (ENSSLDG00000001555 or echs1) and ehhadh and hadhab | -
3-Hydroxyacyl Coenzyme A Dehydrogenase | 3-hydroxypentanoyl-CoA + NAD+ → 3-oxopentanoyl-CoA + H+ + NADH | mitochondria | 1.1.1.35, 1.1.1.211 | hsd17b10 and hadhab and hadh | -
Acetyl Coenzyme A C-Acyltransferase | 3-oxopentanoyl-CoA + CoA → acetyl-CoA + propanoyl-CoA | mitochondria | 2.3.1.16, 1.1.1.211 | acaa2 and hadhb and hadhab | -
HMR 3396 | (10Z)-heptadecenoyl-CoA + 7 CoA + 6 FAD + 7 H2O + 7 NAD+ → 7 acetyl-CoA + 6 FADH2 + 7 H+ + 7 NADH + propanoyl-CoA | mitochondria | - | - | -
HMR 3397 | 9-heptadecenoyl-CoA + 7 CoA + 6 FAD + 7 H2O + 7 NAD+ → 7 acetyl-CoA + 6 FADH2 + 7 H+ + 7 NADH + propanoyl-CoA | mitochondria | - | - | -